Methylglyoxal degradation in Trypanosoma cruzi strain CL Brener

Class: Secondary metabolite metabolism. Proteins placed by automatic annotation (unreviewed entries).

Sub-pathway: (R)-lactate from methylglyoxal
Step 1 of 2: lactoylglutathione lyase (EC 4.4.1.5). Genes: Tc00.1047053510659.240 (Q4D7B4)
  (R)-S-lactoylglutathione = methylglyoxal + glutathione [RHEA:19069]
